Pathway: Homologous recombination - Cardinium endosymbiont cEper1 of Encarsia pergandiella
KEGG pathway che03440
Organism: Cardinium endosymbiont cEper1 of Encarsia pergandiella (Prokaryotes > Bacteria > Bacteroidota > Cardinium)
The steps and any description are KEGG's general ones. This genome's genes are matched to them by orthology.
Class: Genetic Information Processing > Replication and repair

Genes
  recJ (CAHE_0451): Single-stranded-DNA-specific exonuclease recJ [K07462; EC 3.1.-.-]
  ssb (CAHE_0747): Single-stranded DNA-binding protein [K03111]
  recA (CAHE_0383): Protein RecA [K03553]
  ruvA (CAHE_0101): Holliday junction ATP-dependent DNA helicase RuvA [K03550]
  ruvB (CAHE_0734): Holliday junction ATP-dependent DNA helicase RuvB [K03551; EC 5.6.2.4]
  ruvC (CAHE_0087): Crossover junction endodeoxyribonuclease RuvC [K01159; EC 3.1.21.10]
  recG (CAHE_0347): ATP-dependent DNA helicase recG [K03655; EC 5.6.2.4]
  dnaE (CAHE_0729): DNA polymerase III subunit alpha [K02337; EC 2.7.7.7]
  dnaN (CAHE_0778): DNA polymerase III subunit beta [K02338; EC 2.7.7.7]
  dnaX (CAHE_0327): DNA polymerase III subunit gamma/tau [K02343; EC 2.7.7.7]
  CAHE_0311: Putative uncharacterized protein [K02340; EC 2.7.7.7]
  holB (CAHE_0034): DNA polymerase III subunit delta' [K02341; EC 2.7.7.7]
  dnaQ (CAHE_0674): DNA polymerase III subunit epsilon [K02342; EC 2.7.7.7]
  priA (CAHE_0673): Primosomal protein N' [K04066; EC 5.6.2.4]
